Chromatin organisation > nucleosome remodeling > SWI/SNF chromatin remodeling complexes > core modules
Oryza sativa Japonica Group, MapMan bin assignment (MapMan store resource 541)

Identifier: 12.4.1.1
Parent bin: Chromatin organisation > nucleosome remodeling > SWI/SNF chromatin remodeling complexes
Child terms with annotated genes: Chromatin organisation > nucleosome remodeling > SWI/SNF chromatin remodeling complexes > core modules > ATPase component SYD/BRM/MINU (1); Chromatin organisation > nucleosome remodeling > SWI/SNF chromatin remodeling complexes > core modules > component SWI3 (6); Chromatin organisation > nucleosome remodeling > SWI/SNF chromatin remodeling complexes > core modules > component SWP73 (1); Chromatin organisation > nucleosome remodeling > SWI/SNF chromatin remodeling complexes > core modules > component ARP7 (1); Chromatin organisation > nucleosome remodeling > SWI/SNF chromatin remodeling complexes > core modules > component BSH (1)

Chromatin organisation > nucleosome remodeling > SWI/SNF chromatin remodeling complexes > core modules > ATPase component SYD/BRM/MINU (1):
LOC4337784

Chromatin organisation > nucleosome remodeling > SWI/SNF chromatin remodeling complexes > core modules > component SWI3 (6):
- LOC4328597 (SWI/SNF complex subunit SWI3B)
- LOC4333941 (SWI/SNF complex subunit SWI3D)
- LOC4334928 (SWI/SNF complex subunit SWI3D)
- LOC4336176 (SWI/SNF complex subunit SWI3A)
- LOC4349954 (SWI/SNF complex subunit SWI3C)
- LOC9266524 (SWI/SNF complex subunit SWI3C homolog)

Chromatin organisation > nucleosome remodeling > SWI/SNF chromatin remodeling complexes > core modules > component SWP73 (1):
LOC4335638

Chromatin organisation > nucleosome remodeling > SWI/SNF chromatin remodeling complexes > core modules > component ARP7 (1):
LOC9266759

Chromatin organisation > nucleosome remodeling > SWI/SNF chromatin remodeling complexes > core modules > component BSH (1):
- LOC4330573 (chromatin structure-remodeling complex protein BSH)
